One subsystem of Gut microbiome atlas model msp_1568, a genome-scale metabolic model of unclassified Prevotella (metagenomic species pangenome msp_1568): 19 reactions.
The model file names no subsystems; reactions are grouped by the subsystem or pathway that their identifiers have in BiGG, VMH, KEGG or MetaCyc, so a group may be only a fragment of its pathway.

1. L-Arginine amidinohydrolase, EC 3.5.3.1
   H2O + L-Arginine → Ornithine + Urea  (cytosol)

2. N2-Acetyl-L-ornithine:L-glutamate N-acetyltransferase, EC 2.3.1.35
   L-Glutamate + N-Acetylornithine ⇌ Ornithine + N-Acetyl-L-glutamate  (cytosol)

3. ATP:N-acetyl-L-glutamate 5-phosphotransferase, EC 2.7.2.8
   ATP + H+ + N-Acetyl-L-glutamate ⇌ ADP + n-acetylglutamyl-phosphate  (cytosol)

4. N-Acetyl-L-glutamate-5-semialdehyde:NADP+ 5-oxidoreductase, EC 1.2.1.38
   NADP + Phosphate + 2-Acetamido-5-oxopentanoate ⇌ NADPH + n-acetylglutamyl-phosphate  (cytosol)

5. L-Arginine carboxy-lyase, EC 4.1.1.19
   L-Arginine + H+ → CO2 + Agmatine  (cytosol)

6. Agmatine iminohydrolase, EC 3.5.3.12
   H2O + Agmatine → NH3 + N-Carbamoylputrescine  (cytosol)

7. N-Carbamoylputrescine amidohydrolase, EC 3.5.1.53
   H2O + 2 H+ + N-Carbamoylputrescine → CO2 + NH3 + Putrescine  (cytosol)

8. Acetyl-CoA:alkane-alpha,omega-diamine N-acetyltransferase, EC 2.3.1.57
   Acetyl-CoA + Putrescine → CoA + H+ + N-Acetylputrescine  (cytosol)

9. putrescine:2-oxoglutarate aminotransferase, EC 2.6.1.29, 2.6.1.82
   2-Oxoglutarate + Putrescine ⇌ L-Glutamate + 4-Aminobutanal  (cytosol)

10. Acetyl-CoA:L-glutamate N-acetyltransferase, EC 2.3.1.1
   Acetyl-CoA + L-Glutamate → CoA + H+ + N-Acetyl-L-glutamate  (cytosol)

11. N2-Acetyl-L-ornithine:2-oxoglutarate aminotransferase, EC 2.6.1.11
   2-Oxoglutarate + N-Acetylornithine ⇌ L-Glutamate + 2-Acetamido-5-oxopentanoate  (cytosol)

12. 4-aminobutanal:NAD+ 1-oxidoreductase, EC 1.2.1.19, 1.2.1.3
   H2O + NAD + 4-Aminobutanal → NADH + 2 H+ + GABA  (cytosol)

13. N2-Acetyl-L-ornithine amidohydrolase, EC 3.5.1.14, 3.5.1.16
   H2O + N-Acetylornithine → Acetate + Ornithine  (cytosol)

14. L-Proline:NAD+ 5-oxidoreductase, EC 1.5.1.2
   NAD + L-Proline ⇌ NADH + H+ + 1-Pyrroline-5-carboxylate  (cytosol)

15. L-Proline:NADP+ 5-oxidoreductase, EC 1.5.1.2
   NADP + L-Proline ⇌ NADPH + H+ + 1-Pyrroline-5-carboxylate  (cytosol)

16. trans-4-Hydroxy-L-proline:NAD+ 5-oxidoreductase, EC 1.5.1.2, 1.5.1.12
   NAD + trans-4-Hydroxy-L-proline ⇌ NADH + H+ + 3-Hydroxy-L-1-pyrroline-5-carboxylate  (cytosol)

17. trans-4-Hydroxy-L-proline:NADP+ 5-oxidoreductase, EC 1.5.1.2, 1.5.1.12
   NADP + trans-4-Hydroxy-L-proline ⇌ NADPH + H+ + 3-Hydroxy-L-1-pyrroline-5-carboxylate  (cytosol)

18. L-Glutamate-5-semialdehyde:NADP+ 5-oxidoreductase (phosphorylationg), EC 1.2.1.41
   NADP + Phosphate + L-Glutamate5-semialdehyde ⇌ NADPH + L-Glutamyl 5-phosphate  (cytosol)

19. carbamoyl-phosphate:N2-succinyl-L-ornithine carbamoyltransferase, EC 2.1.3.11
   Carbamoylphosphate + N2-Succinyl-L-ornithine ⇌ Phosphate + N-Succinyl-L-citrulline  (cytosol)

Subsystem: Arginine and proline metabolism